# Solute transport > carrier-mediated transport > APC superfamily > metal cation transporter (NRAMP)

Organism: Lonicera japonica
Source: MapMan bin assignment (PLAZA 5.0)

Genes assigned to this bin (14):
- Lj4A158T48
- Lj4A640G28
- Lj4A642T46
- Lj4A644G6
- Lj4A761G89
- Lj4C640T5
- Lj4C641T4
- Lj4C643T3
- Lj4C646T8
- Lj4C67T6
- Lj5A80T56
- Lj7A85T50
- Lj7C345G10
- Lj9C493T9

Identifier: 24.2.3.10
Parent bin: Solute transport > carrier-mediated transport > APC superfamily
